Organism: Dioscorea dumetorum
Source: MapMan bin assignment (PLAZA 5.0)

Genes assigned to this bin (23):
DDU002G0436, DDU088G0057, DDU227G0011, DDU273G0041, DDU274G0583, DDU278G0024, DDU286G0018, DDU314G0040, DDU314G0272, DDU345G0028, DDU407G0236, DDU419G0010, DDU419G0013, DDU524G0045, DDU524G0206, DDU524G0474, DDU556G0310, DDU556G0336, DDU613G0570, DDU689G0168, DDU739G0629, DDU789G0015, DDU914G0090

MapMan bin: Phytohormone action > auxin > biosynthesis > indole-3-pyruvic acid (IPyA) pathway > flavin-dependent monooxygenase (YUCCA)
Identifier: 11.2.1.1.2
Parent bin: Phytohormone action > auxin > biosynthesis > indole-3-pyruvic acid (IPyA) pathway
